L-threonine biosynthesis in Rhizobium aethiopicum

Class: Amino-acid biosynthesis. Proteins placed by automatic annotation (unreviewed entries).

Sub-pathway: L-threonine from L-aspartate
Step 1 of 5: aspartate kinase (EC 2.7.2.4). Genes: GGD53_006007 (A0A7W6VSQ4)
  L-aspartate + ATP = 4-phospho-L-aspartate + ADP [RHEA:23776]
Step 2 of 5: aspartate-semialdehyde dehydrogenase (EC 1.2.1.11). Genes: asd (GGD53_001209, A0A7W6MF79)
  L-aspartate 4-semialdehyde + phosphate + NADP(+) = 4-phospho-L-aspartate + NADPH + H(+) [RHEA:24284]
Step 4 of 5: homoserine kinase (EC 2.7.1.39). Genes: thrB (GGD53_003881, A0A7W6QAG2)
  L-homoserine + ATP = O-phospho-L-homoserine + ADP + H(+) [RHEA:13985]

Not placed at a step:
Other members. Genes: GGD53_006174 (A0A7W6VSX8), GGD53_006225 (A0A7W6VSZ8)
